Pentose and glucuronate interconversions - Kosakonia sp. MUSA4
KEGG pathway kou00040
Organism: Kosakonia sp. MUSA4 (Prokaryotes > Bacteria > Enterobacteria > Kosakonia)
Genes are placed on KEGG's reference pathway by orthology. The organism may not use every step.
Class: Metabolism > Carbohydrate metabolism

Glucuronate degradation, glucuronate => pyruvate + glyceraldehyde-3P (module M00061, complete in this genome):
1) D-Glucuronate <=> D-Fructuronate (R01482, EC 5.3.1.12). Catalysed by glucuronate isomerase: C0557_23135.
2) D-Fructuronate <=> D-Mannonate. D-Mannonate + NAD+ <=> D-Fructuronate + NADH + H+ (R02454, EC 1.1.1.57). Catalysed by fructuronate reductase: C0557_11160.
3) D-Mannonate <=> 2-Dehydro-3-deoxy-D-gluconate. D-Mannonate <=> 2-Dehydro-3-deoxy-D-gluconate + H2O (R05606, EC 4.2.1.8). Catalysed by mannonate dehydratase: uxuA (C0557_17025), uxuA (C0557_21235); mannonate dehydratase: C0557_04310, C0557_11145.
4) 2-Dehydro-3-deoxy-D-gluconate <=> 2-Dehydro-3-deoxy-6-phospho-D-gluconate. ATP + 2-Dehydro-3-deoxy-D-gluconate <=> ADP + 2-Dehydro-3-deoxy-6-phospho-D-gluconate (R01541, EC 2.7.1.45). Catalysed by 2-dehydro-3-deoxygluconokinase: C0557_25140, C0557_25325.
5) 2-Dehydro-3-deoxy-6-phospho-D-gluconate <=> Pyruvate + D-Glyceraldehyde 3-phosphate. 2-Dehydro-3-deoxy-6-phospho-D-gluconate <=> D-Glyceraldehyde 3-phosphate + Pyruvate (R05605, EC 4.1.2.14). Catalysed by 2-dehydro-3-deoxyphosphogluconate aldolase / (4S)-4-hydroxy-2-oxoglutarate aldolase: C0557_14825.

Galacturonate degradation, bacteria, galacturonate => pyruvate + glyceraldehyde-3P (module M00631, complete in this genome):
1) D-Galacturonate <=> D-Tagaturonate (R01983, EC 5.3.1.12). Catalysed by glucuronate isomerase: C0557_23135.
2) D-Tagaturonate => D-Altronate. D-Altronate + NAD+ <=> D-Tagaturonate + NADH + H+ (R02555, EC 1.1.1.58). Catalysed by tagaturonate reductase: C0557_11455.
3) D-Altronate => 2-Dehydro-3-deoxy-D-gluconate. D-Altronate <=> 2-Dehydro-3-deoxy-D-gluconate + H2O (R01540, EC 4.2.1.7). Catalysed by altronate hydrolase: C0557_23130.
4) 2-Dehydro-3-deoxy-D-gluconate <=> 2-Dehydro-3-deoxy-6-phospho-D-gluconate. Reaction R01541 (C0557_25140, C0557_25325), as in step 4 of module M00061.
5) 2-Dehydro-3-deoxy-6-phospho-D-gluconate <=> Pyruvate + D-Glyceraldehyde 3-phosphate. Reaction R05605 (C0557_14825), as in step 5 of module M00061.

Pectin degradation (module M00081, partly present):
1) Pectin => Pectate. Pectin + n H2O <=> n Methanol + Pectate (R02362, EC 3.1.1.11). Catalysed by pectinesterase: C0557_07330, C0557_22540.
2) Pectate => Digalacturonate. Pectate + H2O <=> Digalacturonate + Pectate (R02360, EC 3.2.1.15). Catalysed by polygalacturonase: C0557_13675.
3) Digalacturonate => D-Galacturonate. Reaction R07413. No gene is listed for this step.

Further reactions:
- UDP-glucose <=> UDP-glucuronate. UDP-glucose + H2O + 2 NAD+ <=> UDP-glucuronate + 2 NADH + 2 H+ (R00286, EC 1.1.1.22). Catalysed by UDPglucose 6-dehydrogenase: C0557_16370.
- D-Xylulose <=> D-Xylulose 5-phosphate. ATP + D-Xylulose <=> ADP + D-Xylulose 5-phosphate (R01639, EC 2.7.1.17). Catalysed by xylulokinase: C0557_25420.
- D-Glucose 1-phosphate => UDP-glucose. UTP + D-Glucose 1-phosphate <=> Diphosphate + UDP-glucose (R00289, EC 2.7.7.9). Catalysed by UTP--glucose-1-phosphate uridylyltransferase: galU (C0557_13305), C0557_16450, galU (C0557_21165).
- L-Gulonate <=> D-Fructuronate. L-Gulonate + NAD+ <=> D-Fructuronate + NADH + H+ (R10848, EC 1.1.1.380). Catalysed by L-gulonate 5-dehydrogenase: C0557_11150.
- 3-Dehydro-L-gulonate <=> (4R,5S)-4,5,6-Trihydroxy-2,3-dioxohexanoate. 3-Dehydro-L-gulonate + NAD+ <=> (4R,5S)-4,5,6-Trihydroxy-2,3-dioxohexanoate + NADH + H+ (R02637, EC 1.1.1.130). Catalysed by 3-dehydro-L-gulonate 2-dehydrogenase: C0557_06555.
- 3-Dehydro-L-gulonate <=> (4R,5S)-4,5,6-Trihydroxy-2,3-dioxohexanoate. 3-Dehydro-L-gulonate + NADP+ <=> (4R,5S)-4,5,6-Trihydroxy-2,3-dioxohexanoate + NADPH + H+ (R02639, EC 1.1.1.130). Catalysed by 3-dehydro-L-gulonate 2-dehydrogenase: C0557_06555.
- 3-Dehydro-L-gulonate => 3-Dehydro-L-gulonate 6-phosphate. 3-Dehydro-L-gulonate + ATP <=> 3-Dehydro-L-gulonate 6-phosphate + ADP (R07127, EC 2.7.1.53). Catalysed by L-xylulokinase: C0557_06575.
- 3-Dehydro-L-gulonate 6-phosphate => L-Xylulose 5-phosphate. 3-Dehydro-L-gulonate 6-phosphate + H+ <=> L-Xylulose 5-phosphate + CO2 (R07125, EC 4.1.1.85). Catalysed by 3-dehydro-L-gulonate-6-phosphate decarboxylase: sgbH (C0557_06580).
- L-Xylulose <=> L-Xylulose 5-phosphate. ATP + L-Xylulose <=> ADP + L-Xylulose 5-phosphate (R01901, EC 2.7.1.53). Catalysed by L-xylulokinase: C0557_06575.
- L-Xylulose <=> L-Xylulose 1-phosphate. ATP + L-Xylulose <=> ADP + L-Xylulose 1-phosphate (R01902, EC 2.7.1.5). Catalysed by rhamnulokinase: C0557_26600.
- L-Xylulose 1-phosphate <=> Glycerone phosphate + Glycolaldehyde (R01785, EC 4.1.2.19). Catalysed by rhamnulose-1-phosphate aldolase: C0557_26590.
- D-Xylonate <=> 2-Dehydro-3-deoxy-D-xylonate. D-Xylonate <=> 2-Dehydro-3-deoxy-D-xylonate + H2O (R02429, EC 4.2.1.82). Catalysed by xylonate dehydratase: C0557_13535.
- 2-Dehydro-3-deoxy-D-xylonate <=> Pyruvate. 2-Dehydro-3-deoxy-D-xylonate <=> Pyruvate + Glycolaldehyde (R01782, EC 4.1.2.28). Catalysed by 2-dehydro-3-deoxy-D-pentonate aldolase: C0557_13530, C0557_26640.
- D-Xylose <=> D-Xylulose (R01432, EC 5.3.1.5). Catalysed by xylose isomerase: xylA (C0557_25425).
- D-Xylulose <=> D-Lyxose (R01898, EC 5.3.1.15). Catalysed by D-lyxose ketol-isomerase: C0557_00585, C0557_19955.
- Pectate => D-Galacturonate. Pectate + H2O <=> D-Galacturonate + Pectate (R01982, EC 3.2.1.15). Catalysed by polygalacturonase: C0557_13675.
- Pectate => 4-(4-Deoxy-alpha-D-gluc-4-enuronosyl)-D-galacturonate. Pectate <=> 4-(4-Deoxy-alpha-D-gluc-4-enuronosyl)-D-galacturonate + Pectate (R02361, EC 4.2.2.2, 4.2.2.9). Catalysed by pectate lyase: C0557_06025; pectate disaccharide-lyase: C0557_26245.
- 4-(4-Deoxy-alpha-D-gluc-4-enuronosyl)-D-galacturonate => 5-Dehydro-4-deoxy-D-glucuronate. 4-(4-Deoxy-alpha-D-gluc-4-enuronosyl)-D-galacturonate <=> 2 5-Dehydro-4-deoxy-D-glucuronate (R04382, EC 4.2.2.6). Catalysed by oligogalacturonide lyase: C0557_21060, C0557_21080.
- 5-Dehydro-4-deoxy-D-glucuronate <=> (4S)-4,6-Dihydroxy-2,5-dioxohexanoate (R04383, EC 5.3.1.17). Catalysed by 4-deoxy-L-threo-5-hexosulose-uronate ketol-isomerase: C0557_21075.
- Digalacturonate => 4-Deoxy-L-threo-hex-4-enopyranuronate. Digalacturonate <=> 4-Deoxy-L-threo-hex-4-enopyranuronate + D-Galacturonate (R13198, EC 4.2.2.6). Catalysed by oligogalacturonide lyase: C0557_21060, C0557_21080.
- 4-Deoxy-L-threo-hex-4-enopyranuronate <=> 5-Dehydro-4-deoxy-D-glucuronate (R13196, EC 4.2.99.25). Catalysed by unsaturated pyranuronate lyase: C0557_21035.
- 2-Dehydro-3-deoxy-D-gluconate <=> (4S)-4,6-Dihydroxy-2,5-dioxohexanoate. 2-Dehydro-3-deoxy-D-gluconate + NAD+ <=> (4S)-4,6-Dihydroxy-2,5-dioxohexanoate + NADH + H+ (R01542, EC 1.1.1.127). Catalysed by 2-dehydro-3-deoxy-D-gluconate 5-dehydrogenase: kduD (C0557_09890), kduD (C0557_21070).
- D-Ribulose 5-phosphate <=> D-Xylulose 5-phosphate (R01529, EC 5.1.3.1). Catalysed by ribulose-phosphate 3-epimerase: C0557_24335.
- D-Ribulose <=> D-Ribulose 5-phosphate. ATP + D-Ribulose <=> ADP + D-Ribulose 5-phosphate (R01526, EC 2.7.1.16, 2.7.1.47). Catalysed by L-ribulokinase: araB (C0557_02970); D-ribulokinase: C0557_08875.
- D-Ribulose 1-phosphate <=> Glycerone phosphate + Glycolaldehyde (R12696, EC 4.1.2.17). Catalysed by L-fuculose-phosphate aldolase: C0557_21965.
- L-Arabinose <=> L-Ribulose (R01761, EC 5.3.1.4). Catalysed by L-arabinose isomerase: C0557_02965.
- L-Ribulose <=> L-Ribulose 5-phosphate. ATP + L-Ribulose <=> ADP + L-Ribulose 5-phosphate (R02439, EC 2.7.1.16). Catalysed by L-ribulokinase: araB.
- L-Ribulose 5-phosphate <=> L-Xylulose 5-phosphate (R03244, EC 5.1.3.22). Catalysed by L-ribulose-5-phosphate 3-epimerase: C0557_06585.
- L-Ribulose 5-phosphate <=> D-Xylulose 5-phosphate (R05850, EC 5.1.3.4). Catalysed by L-ribulose-5-phosphate 4-epimerase: araD (C0557_02960), araD (C0557_06590).

Modules complete in this genome:
- Glucuronate degradation, glucuronate => pyruvate + glyceraldehyde-3P (M00061)
- Galacturonate degradation, bacteria, galacturonate => pyruvate + glyceraldehyde-3P (M00631)
